Bacterial invasion of epithelial cells - Babesia duncani
KEGG pathway bdw05100
Organism: Babesia duncani (Eukaryotes > Protists > Alveolates > Apicomplexans)
Derived from the reference map by orthology, which does not show that the pathway is active here.
Only part of this genome's gene assignments is listed here.
Class: Human Diseases > Infectious disease: bacterial

[Genes]
  BdWA1_000818 (94335116): actin beta/gamma 1 [K05692]
